Phenylalanine metabolism - Desulfovibrio mangrovi
KEGG pathway psyf00360
Organism: Desulfovibrio mangrovi (Prokaryotes > Bacteria > Thermodesulfobacteriota > Desulfovibrio)
Projected from a reference pathway through KEGG orthologs, so not all of it need apply to this organism.
Only part of this genome's gene assignments is listed here.
Class: Metabolism > Amino acid metabolism

[Reactions]
  Phenylacetic acid => Phenylacetyl-CoA. ATP + Phenylacetic acid + CoA <=> AMP + Diphosphate + Phenylacetyl-CoA (R02539, EC 6.2.1.30). Catalysed by phenylacetate-CoA ligase: N1030_04430, N1030_08620, N1030_11210.
  Phenylpyruvate <=> L-Phenylalanine. L-Phenylalanine + 2-Oxoglutarate <=> Phenylpyruvate + L-Glutamate (R00694, EC 2.6.1.1, 2.6.1.9). Catalysed by aspartate aminotransferase: N1030_15200; histidinol-phosphate aminotransferase: hisC (N1030_00570); aspartate aminotransferase: N1030_16770.
  L-Phenylalanine => 2-Phenylacetamide. L-Phenylalanine + Oxygen <=> 2-Phenylacetamide + CO2 (R00698, EC 1.11.1.21). Catalysed by catalase-peroxidase: katG (N1030_13855).
  L-Phenylalanine => Phenethylamine. L-Phenylalanine <=> Phenethylamine + CO2 (R00699, EC 4.1.1.28). Catalysed by aromatic-L-amino-acid/L-tryptophan decarboxylase: N1030_08095.
